One subsystem of EMBL GEMs Mycobacterium moriokaense CIP105393, a genome-scale metabolic model of Mycobacterium moriokaense CIP105393: 3 reactions and 3 genes.
The model file names no subsystems; reactions are grouped by the subsystem or pathway that their identifiers have in BiGG, VMH, KEGG or MetaCyc, so a group may be only a fragment of its pathway.

reaction | equation | compartment | EC | gene rule | PMID
Murein polymerizing transglycosylase | 2 Undecaprenyl-diphospho-N-acetylmuramoyl-(N-acetylglucosamine)-L-ala-D-glu-meso-2,6-diaminopimeloyl-D-ala-D-ala [cytosol] → 2 H+ [cytosol] + 2 Undecaprenyl diphosphate [cytosol] + Two linked disacharide pentapeptide murein units (uncrosslinked, middle of chain) [periplasm] | several | - | WP_083151562.1 or WP_083152015.1 | -
Murein D,D-carboxypeptidase (murein5p5p) (periplasm) | H2O + Two linked disacharide pentapeptide murein units (uncrosslinked, middle of chain) → D-Alanine + Two linked disacharide pentapeptide and tetrapeptide murein units (uncrosslinked, middle of chain) | periplasm | 3.4.16.4 | WP_083155172.1 | -
Murein D,D-carboxypeptidase (murein5p4p) (periplasm) | H2O + Two linked disacharide pentapeptide and tetrapeptide murein units (uncrosslinked, middle of chain) → D-Alanine + Two linked disacharide tetrapeptide murein units (uncrosslinked, middle of chain) | periplasm | 3.4.16.4 | WP_083155172.1 | -

Subsystem: Murein Biosynthesis